A KEGG organism pathway
Organism: Pedobacter heparinus (Prokaryotes > Bacteria > Bacteroidota > Pedobacter)
The steps and any description are KEGG's general ones. This genome's genes are matched to them by orthology.

## Reactions
- Ammonia => L-Glutamine. ATP + L-Glutamate + Ammonia <=> ADP + Orthophosphate + L-Glutamine (R00253, EC 6.3.1.2). Catalysed by glutamine synthetase: Phep_2977.
- L-Glutamate <=> Ammonia. L-Glutamate + NAD+ + H2O <=> 2-Oxoglutarate + Ammonia + NADH + H+ (R00243, EC 1.4.1.3). Catalysed by glutamate dehydrogenase (NAD(P)+): Phep_3219.
- L-Glutamate <=> Ammonia. L-Glutamate + NADP+ + H2O <=> 2-Oxoglutarate + Ammonia + NADPH + H+ (R00248, EC 1.4.1.13, 1.4.1.3, 1.4.1.4). Catalysed by glutamate dehydrogenase (NAD(P)+): Phep_3219; glutamate dehydrogenase (NADP+): Phep_1212; glutamate synthase (NADPH) large chain: Phep_2131; glutamate synthase (NADPH) small chain: Phep_2132.
- L-Glutamine => L-Glutamate. 2 L-Glutamate + NADP+ <=> L-Glutamine + 2-Oxoglutarate + NADPH + H+ (R00114, EC 1.4.1.13). Catalysed by glutamate synthase (NADPH) large chain: Phep_2131; glutamate synthase (NADPH) small chain: Phep_2132.
- CO2 => HCO3-. HCO3- + H+ <=> CO2 + H2O (R10092, EC 4.2.1.1). Catalysed by carbonic anhydrase: Phep_0643.

Name of this pathway: Nitrogen metabolism - Pedobacter heparinus
KEGG pathway phe00910
Class: Metabolism > Energy metabolism

The biological process of the nitrogen cycle is a complex interplay among different microorganisms catalyzing different reactions, where nitrogen is found in various oxidation states ranging from +5 in nitrate to -3 in ammonia. The core nitrogen cycle involves four reduction pathways and two oxidation pathways. Nitrogen fixation is the process of reducing atmospheric molecular nitrogen to ammonia, a biologically useful reduced form incorporated into amino acids and other vital compounds. The ability of fixing atmospheric nitrogen by the nitrogenase enzyme complex is present in restricted prokaryotes (diazotrophs). The other reduction pathways are assimilatory nitrate reduction and dissimilatory nitrate reduction both for conversion to ammonia, and denitrification. Denitrification is a respiration in which nitrate or nitrite is reduced as a terminal electron acceptor under low oxygen or anoxic conditions, producing gaseous nitrogen compounds (N2, NO and N2O) to the atmosphere. The two oxidation pathways are nitrification and anaerobic ammonium oxidation (anammox). Nitrification is the oxidation of ammonia (NH3) with oxygen into nitrite followed by the oxidation of nitrite into nitrate. The first step is performed by ammonia-oxidizing microorganisms (e.g., Nitrosomonas and Nitrosococcus) and the second step by nitrite-oxidizing microorganisms (e.g., Nitrobacter). Anammox is a biochemical process of oxidizing ammonium (NH4+) into dinitrogen gas (N2) using nitrite as an electron acceptor. It occurs in the anammoxosome, a membrane bound compartment inside the cytoplasm, of anammox bacteria (e.g., Planctomycetes).
